Amino sugar and nucleotide sugar metabolism - Mediterraneibacter gnavus
KEGG pathway rgn00520
Organism: Mediterraneibacter gnavus (Prokaryotes > Bacteria > Clostridia > Mediterraneibacter)
The steps and any description are KEGG's general ones. This genome's genes are matched to them by orthology.
Class: Metabolism > Glycan biosynthesis and metabolism

UDP-Gal biosynthesis, Gal => UDP-Gal (module M00554, complete in this genome):
1. alpha-D-Galactose => alpha-D-Galactose 1-phosphate. ATP + alpha-D-Galactose <=> ADP + alpha-D-Galactose 1-phosphate (R01092, EC 2.7.1.6). Catalysed by galactokinase: RGna_00845.
2. alpha-D-Galactose 1-phosphate <=> UDP-alpha-D-galactose. UDP-glucose + alpha-D-Galactose 1-phosphate <=> D-Glucose 1-phosphate + UDP-alpha-D-galactose (R00955, EC 2.7.7.12). Catalysed by UDPglucose--hexose-1-phosphate uridylyltransferase: galT (RGna_00840).

UDP-Galf biosynthesis, UDP-Glc => UDP-Galf (module M01004, complete in this genome):
1. UDP-glucose <=> UDP-alpha-D-galactose (R00291, EC 5.1.3.2). Catalysed by UDP-glucose 4-epimerase: galE (RGna_04480).
2. UDP-alpha-D-galactose <=> UDP-alpha-D-galactofuranose (R00505, EC 5.4.99.9). Catalysed by UDP-galactopyranose mutase: glf (RGna_08010).

GDP-L-Fuc biosynthesis, L-Fuc => GDP-L-Fuc (module M01001, complete in this genome):
1. L-Fucose => L-Fucose 1-phosphate. ATP + L-Fucose <=> ADP + L-Fucose 1-phosphate (R03161, EC 2.7.1.52). Catalysed by fucokinase / fucose-1-phosphate guanylyltransferase: RGna_00050.
2. L-Fucose 1-phosphate <=> GDP-L-fucose. GTP + L-Fucose 1-phosphate <=> Diphosphate + GDP-L-fucose (R01951, EC 2.7.7.30). Catalysed by fucokinase / fucose-1-phosphate guanylyltransferase: RGna_00050.

UDP-MurNAc biosynthesis, Fru-6P => UDP-MurNAc (module M00995, partly present):
1. D-Fructose 6-phosphate => D-Glucosamine 6-phosphate. L-Glutamine + D-Fructose 6-phosphate <=> L-Glutamate + D-Glucosamine 6-phosphate (R00768, EC 2.6.1.16). Catalysed by glutamine---fructose-6-phosphate transaminase (isomerizing): glmS (RGna_17655).
2. D-Glucosamine 6-phosphate <=> alpha-D-Glucosamine 1-phosphate. alpha-D-Glucosamine 1-phosphate <=> D-Glucosamine 6-phosphate (R02060, EC 5.4.2.10). Catalysed by phosphoglucosamine mutase: RGna_08770.
3. alpha-D-Glucosamine 1-phosphate => N-Acetyl-alpha-D-glucosamine 1-phosphate. Acetyl-CoA + alpha-D-Glucosamine 1-phosphate <=> CoA + N-Acetyl-alpha-D-glucosamine 1-phosphate (R05332, EC 2.3.1.157). Catalysed by glucosamine-1-phosphate N-acetyltransferase: RGna_04835.
4. N-Acetyl-alpha-D-glucosamine 1-phosphate => UDP-N-acetyl-alpha-D-glucosamine. Reaction R00416. No gene is listed for this step.
5. UDP-N-acetyl-alpha-D-glucosamine => UDP-N-acetyl-3-(1-carboxyvinyl)-D-glucosamine. Phosphoenolpyruvate + UDP-N-acetyl-alpha-D-glucosamine <=> UDP-N-acetyl-3-(1-carboxyvinyl)-D-glucosamine + Orthophosphate (R00660, EC 2.5.1.7). Catalysed by UDP-N-acetylglucosamine 1-carboxyvinyltransferase: RGna_12815.
6. UDP-N-acetyl-3-(1-carboxyvinyl)-D-glucosamine => UDP-N-acetylmuramate. UDP-N-acetylmuramate + NAD+ <=> UDP-N-acetyl-3-(1-carboxyvinyl)-D-glucosamine + NADH + H+ (R03191, EC 1.3.1.98). Catalysed by UDP-N-acetylmuramate dehydrogenase: RGna_08740. Alternatively: UDP-N-acetylmuramate + NADP+ <=> UDP-N-acetyl-3-(1-carboxyvinyl)-D-glucosamine + NADPH + H+ (R03192, EC 1.3.1.98). Catalysed by UDP-N-acetylmuramate dehydrogenase: RGna_08740.

UDP-Glc biosynthesis, Glc => UDP-Glc (module M00549, partly present):
1. alpha-D-Glucose => alpha-D-Glucose 6-phosphate. ATP + alpha-D-Glucose <=> ADP + alpha-D-Glucose 6-phosphate (R01786, EC 2.7.1.2). Catalysed by glucokinase: RGna_05755.
2. alpha-D-Glucose 6-phosphate <=> D-Glucose 1-phosphate. D-Glucose 1-phosphate <=> alpha-D-Glucose 6-phosphate (R00959, EC 5.4.2.2). Catalysed by phosphoglucomutase: RGna_10570.
3. D-Glucose 1-phosphate <=> UDP-glucose. Reaction R00289. No gene is listed for this step.

Further reactions:
- D-Glucosamine 6-phosphate => D-Fructose 6-phosphate. D-Glucosamine 6-phosphate + H2O <=> D-Fructose 6-phosphate + Ammonia (R00765, EC 3.5.99.6). Catalysed by glucosamine-6-phosphate deaminase: RGna_06890, nagB (RGna_10655).
- N-Acetyl-D-mannosamine 6-phosphate <=> N-Acetyl-D-glucosamine 6-phosphate. N-Acetyl-D-glucosamine 6-phosphate <=> N-Acetyl-D-mannosamine 6-phosphate (R02087, EC 5.1.3.9). Catalysed by N-acylglucosamine-6-phosphate 2-epimerase: RGna_08350.
- N-Acetyl-D-glucosamine 6-phosphate => D-Glucosamine 6-phosphate. N-Acetyl-D-glucosamine 6-phosphate + H2O <=> D-Glucosamine 6-phosphate + Acetate (R02059, EC 3.5.1.25). Catalysed by N-acetylglucosamine-6-phosphate deacetylase: nagA (RGna_16840).
- N-Acetyl-D-glucosamine => N-Acetyl-D-glucosamine 6-phosphate. Protein N(pi)-phospho-L-histidine + N-Acetyl-D-glucosamine <=> Protein histidine + N-Acetyl-D-glucosamine 6-phosphate (R05199, EC 2.7.1.193). Catalysed by N-acetylglucosamine PTS system EIICBA or EIICB component: RGna_10640.
- alpha-D-Glucose 6-phosphate <=> beta-D-Fructose 6-phosphate (R02740, EC 5.3.1.9). Catalysed by glucose-6-phosphate isomerase: RGna_11075.
- alpha-D-Glucose 6-phosphate <=> D-Fructose 6-phosphate (R13199, EC 5.3.1.9). Catalysed by glucose-6-phosphate isomerase: RGna_11075.
- D-Glucose 1-phosphate <=> ADP-glucose. ATP + D-Glucose 1-phosphate <=> Diphosphate + ADP-glucose (R00948, EC 2.7.7.27). Catalysed by glucose-1-phosphate adenylyltransferase: glgD (RGna_08890), RGna_08895, glgD (RGna_12120), RGna_12125.
- D-Glucose 1-phosphate => dTDP-glucose. dTTP + D-Glucose 1-phosphate <=> Diphosphate + dTDP-glucose (R02328, EC 2.7.7.24). Catalysed by glucose-1-phosphate thymidylyltransferase: rfbA (RGna_17565).
- UDP-L-arabinose <=> UDP-L-arabinofuranose (R09009, EC 5.4.99.9). Catalysed by UDP-galactopyranose mutase: glf.
- D-Fructose => D-Fructose 6-phosphate. ATP + D-Fructose <=> ADP + D-Fructose 6-phosphate (R00760, EC 2.7.1.4). Catalysed by fructokinase: RGna_13695.
- D-Glucose => alpha-D-Glucose 6-phosphate. Protein N(pi)-phospho-L-histidine + D-Glucose <=> Protein histidine + alpha-D-Glucose 6-phosphate (R02738, EC 2.7.1.199). Catalysed by glucose PTS system EIICBA or EIICB component: RGna_04445.
- N-Acetyl-D-galactosamine => N-Acetyl-D-galactosamine 6-phosphate. N-Acetyl-D-galactosamine + Protein N(pi)-phospho-L-histidine <=> N-Acetyl-D-galactosamine 6-phosphate + Protein histidine (R08366, EC 2.7.1.-). Catalysed by N-acetylgalactosamine PTS system EIIA component: RGna_14770; N-acetylgalactosamine PTS system EIIB component: RGna_14780; N-acetylgalactosamine PTS system EIIC component: RGna_14785; N-acetylgalactosamine PTS system EIID component: RGna_14790.
- D-Galactosamine => D-Galactosamine 6-phosphate. D-Galactosamine + Protein N(pi)-phospho-L-histidine <=> D-Galactosamine 6-phosphate + Protein histidine (R08367, EC 2.7.1.-). Catalysed by N-acetylgalactosamine PTS system EIIA component: RGna_14770.

Modules complete in this genome:
- UDP-Gal biosynthesis, Gal => UDP-Gal (M00554)
- UDP-Galf biosynthesis, UDP-Glc => UDP-Galf (M01004)
- GDP-L-Fuc biosynthesis, L-Fuc => GDP-L-Fuc (M01001)
